Guanine degradation in Brenneria rubrifaciens

Class: Purine metabolism. Proteins placed by automatic annotation (unreviewed entries).

Sub-pathway: xanthine from guanine
Step 1 of 1: guanine deaminase (EC 3.5.4.3). Genes: guaD (EH207_15820, A0A4P8QWB2)
  guanine + H2O + H(+) = xanthine + NH4(+) [RHEA:14665]
